# Nucleocytoplasmic transport - Symphalangus syndactylus (siamang)
KEGG pathway ssyn03013
Organism: Symphalangus syndactylus (siamang) (Eukaryotes > Animals > Mammals > Primates)
Derived from the reference map by orthology, which does not show that the pathway is active here.
Class: Genetic Information Processing > Translation

The exchange of molecules between the nucleus and cytoplasm is mediated through nuclear pore complexes (NPCs) embedded in the nuclear envelope. The NPC is composed of highly conserved, distinct structural modules: the inner pore ring, the cytoplasmic and nuclear rings as well as the cytoplasmic filaments and the nuclear basket. Nuclear transport receptors (e.g. importins and exportins) mediate translocation of cargos through the NPC. Cargo proteins harbouring a nuclear export signal (NES) bind to exportins and Ran-GTP to form an export complex in the nucleoplasm. Nuclear export of bulk mRNA is provided by the non-karyopherin transport proteins TAP-p15 in a Ran-GTP-independent manner. Several EJC factors are known to function in mRNA export.

Genes:
EEF1A1 (129469512): (RefSeq) elongation factor 1-alpha 1 [K03231]
EEF1A2 (129474402): (RefSeq) elongation factor 1-alpha 2 [K03231]
129492000: elongation factor 1-alpha 1-like [K03231]
134736068: putative elongation factor 1-alpha-like 3 [K03231]
SENP2 (134733162): sentrin-specific protease 2 (axin associating molecule) [K03345; EC 3.4.22.68]
NMD3 (134732939): 60S ribosomal export protein NMD3 [K07562]
129458195: GTP-binding nuclear protein Ran [K07936]
RAN (129459643): GTP-binding nuclear protein Ran [K07936]
129473829: GTP-binding nuclear protein Ran [K07936]
TPR (129458760): nucleoprotein TPR [K09291]
UBE2I (129462045): ubiquitin-conjugating enzyme E2 I [K10577]
SUMO2 (129461807): small ubiquitin-related modifier [K12160]
129469852: small ubiquitin-related modifier [K12160]
129471750: small ubiquitin-related modifier [K12160]
129472097: small ubiquitin-related modifier [K12160]
129473525: small ubiquitin-related modifier [K12160]
129474499: small ubiquitin-related modifier [K12160]
SUMO4 (129475108): small ubiquitin-related modifier [K12160]
129476485: small ubiquitin-related modifier [K12160]
129482264: small ubiquitin-related modifier [K12160]
SUMO3 (129483095): small ubiquitin-related modifier [K12160]
129485534: small ubiquitin-related modifier [K12160]
129485670: small ubiquitin-related modifier [K12160]
129485856: small ubiquitin-related modifier [K12160]
129487588: small ubiquitin-related modifier [K12160]
SUMO1 (129488292): small ubiquitin-related modifier [K12160]
129490062: small ubiquitin-related modifier [K12160]
129492227: small ubiquitin-related modifier [K12160]
129462958: E3 SUMO-protein ligase RanBP2 [K12172; EC 2.3.2.-]
129463202: E3 SUMO-protein ligase RanBP2 [K12172; EC 2.3.2.-]
DDX39B (129472942): ATP-dependent RNA helicase UAP56/SUB2 [K12812; EC 5.6.2.7]
ACIN1 (129489343): apoptotic chromatin condensation inducer in the nucleus [K12875]
RBM8A (134734221): RNA-binding protein 8A [K12876]
MAGOH (129458906): protein mago nashi [K12877]
129468317: protein mago nashi [K12877]
129470469: protein mago nashi [K12877]
MAGOHB (129483373): protein mago nashi [K12877]
THOC1 (129459669): THO complex subunit 1 [K12878]
THOC2 (129475799): THO complex subunit 2 [K12879]
THOC3 (129485987): THO complex subunit 3 [K12880]
ALYREF (129461829): THO complex subunit 4 [K12881]
NCBP1 (129479132): nuclear cap-binding protein subunit 1 [K12882]
NCBP2L (129476325): nuclear cap-binding protein subunit 2 [K12883]
NCBP2 (134733237): nuclear cap-binding protein subunit 2 [K12883]
EIF4A3 (129461596): ATP-dependent RNA helicase [K13025; EC 5.6.2.7]
PNN (129489181): pinin [K13114]
SNUPN (129482231): snurportin-1 [K13151]
SRRM1 (129472734): serine/arginine repetitive matrix protein 1 [K13171]
THOC5 (129468228): THO complex subunit 5 [K13174]
THOC6 (129462167): THO complex subunit 6 [K13175]
THOC7 (129471442): THO complex subunit 7 [K13176]
SEC13 (129471649): (RefSeq) protein SEC13 homolog isoform X2 [K14004]
129475949: nuclear RNA export factor [K14284]
129475952: nuclear RNA export factor [K14284]
129475953: nuclear RNA export factor [K14284]
NXF3 (129475960): nuclear RNA export factor [K14284]
NXF1 (129488144): nuclear RNA export factor [K14284]
NXT1 (129474565): NTF2-related export protein 1/2 [K14285]
NXT2 (129475975): NTF2-related export protein 1/2 [K14285]
XPOT (129466305): exportin-T [K14288]
XPO5 (129473477): exportin-5 [K14289]
129461858: exportin-1 [K14290]
XPO1 (129462372): exportin-1 [K14290]
PHAX (129493237): phosphorylated adapter RNA export protein [K14291]
KPNB1 (129470006): importin subunit beta-1 [K14293]
129470014: importin subunit beta-1 [K14293]
PYM1 (129465359): partner of Y14 and mago [K14294]
129464573: nuclear pore complex protein Nup50 [K14295]
NUP50 (129468501): nuclear pore complex protein Nup50 [K14295]
129487770: nuclear pore complex protein Nup50 [K14295]
NUP153 (129473520): nuclear pore complex protein Nup153 [K14296]
NUP98 (129484562): nuclear pore complex protein Nup98-Nup96 [K14297]
RAE1 (129474393): mRNA export factor [K14298]
SEH1L (129460886): (RefSeq) nucleoporin SEH1 isoform X2 [K14299]
NUP133 (129458628): nuclear pore complex protein Nup133 [K14300]
NUP107 (129461137): nuclear pore complex protein Nup107 [K14301]
NUP37 (129461274): nuclear pore complex protein Nup37 [K14302]
NUP160 (129484132): nuclear pore complex protein Nup160 [K14303]
NUP85 (129461786): nuclear pore complex protein Nup85 [K14304]
NUP43 (129475183): nuclear pore complex protein Nup43 [K14305]
NUP62 (129460516): nuclear pore complex protein Nup62 [K14306]
NUP58 (129463506): nucleoporin p58/p45 [K14307]
NUP54 (129492232): nuclear pore complex protein Nup54 [K14308]
NUP93 (129457690): nuclear pore complex protein Nup93 [K14309]
NUP205 (129485041): nuclear pore complex protein Nup205 [K14310]
NUP188 (129478801): nuclear pore complex protein Nup188 [K14311]
NUP155 (129464425): nuclear pore complex protein Nup155 [K14312]
NUP35 (129488138): nuclear pore complex protein Nup53 [K14313]
NUP210 (129471051): nuclear pore complex protein Nup210 [K14314]
NUP210L (134734331): nuclear pore complex protein Nup210 [K14314]
NDC1 (129458038): nucleoporin NDC1 [K14315]
POM121L2 (129473544): nuclear pore complex protein Nup121 [K14316]
POM121C (129489729): nuclear pore complex protein Nup121 [K14316]
POM121 (129489777): nuclear pore complex protein Nup121 [K14316]
NUP214 (129478759): nuclear pore complex protein Nup214 [K14317]
NUP88 (129469331): nuclear pore complex protein Nup88 [K14318]
RANGAP1 (129468043): Ran GTPase-activating protein 1 [K14319]
AAAS (129465859): aladin [K14320]
NUP42 (129479404): nucleoporin-like protein 2 [K14321]
CASC3 (129470399): protein CASC3 [K14323]
129459819: histone deacetylase complex subunit SAP18 [K14324]
SAP18 (129464094): histone deacetylase complex subunit SAP18 [K14324]
RNPS1 (129462653): RNA-binding protein with serine-rich domain 1 [K14325]
UPF1 (129459232): regulator of nonsense transcripts 1 [K14326; EC 5.6.2.5, 5.6.2.3]
UPF2 (129491878): regulator of nonsense transcripts 2 [K14327]
UPF3A (129464082): regulator of nonsense transcripts 3 [K14328]
UPF3B (129475554): regulator of nonsense transcripts 3 [K14328]
KPNA6 (129468825): importin subunit alpha-6/7 [K15042]
KPNA5 (129472549): importin subunit alpha-6/7 [K15042]
KPNA2 (129463226): importin subunit alpha-1/8 [K15043]
KPNA7 (129489597): importin subunit alpha-1/8 [K15043]
TNPO3 (129484985): transportin-3 [K15436]
CSE1L (129474309): exportin-2 (importin alpha re-exporter) [K18423]
XPO7 (129491367): exportin-7 [K18460]
DDX19B (129492577): ATP-dependent RNA helicase DDX19/DBP5 [K18655; EC 5.6.2.7]
DDX19A (129492578): ATP-dependent RNA helicase DDX19/DBP5 [K18655; EC 5.6.2.7]
134734089: ATP-dependent RNA helicase DDX19/DBP5 [K18655; EC 5.6.2.7]
GLE1 (129478825): nucleoporin GLE1 [K18723]
TNPO2 (129459562): transportin-2 [K18727]
TNPO1 (129468343): transportin-1 [K18752]
IPO4 (129489303): importin-4 [K20221]
IPO5 (129464167): importin-5 [K20222]
IPO7 (129484425): importin-7 [K20223]
IPO9 (129458738): importin-9 [K20224]
TMEM33 (129464424): (RefSeq) transmembrane protein 33 [K20724]
129462131: importin subunit alpha-4/3 [K23583]
KPNA3 (129463462): importin subunit alpha-4/3 [K23583]
KPNA4 (134732940): importin subunit alpha-4/3 [K23583]
KPNA1 (129471067): importin subunit alpha-5 [K23940]
AHCTF1 (129458646): protein ELYS [K25129]
IPO11 (129468393): importin-11 [K25201]
XPO4 (129464087): exportin-4 [K25203]
XPO6 (129457744): exportin-6 [K25204]
